Purine metabolism - Fervidobacterium thailandense
KEGG pathway fthl00230
Organism: Fervidobacterium thailandense (Prokaryotes > Bacteria > Thermotogota > Fervidobacterium)
Projected from a reference pathway through KEGG orthologs, so not all of it need apply to this organism.
Only part of this genome's gene assignments is listed here.
Class: Metabolism > Nucleotide metabolism

De novo purine biosynthesis, PRPP + glutamine => IMP (module M00048, complete in this genome):
1) 5-Phospho-alpha-D-ribose 1-diphosphate + L-Glutamine => 5-Phosphoribosylamine. 5-Phosphoribosylamine + Diphosphate + L-Glutamate <=> L-Glutamine + 5-Phospho-alpha-D-ribose 1-diphosphate + H2O (R01072, EC 2.4.2.14). Catalysed by amidophosphoribosyltransferase: purF (U0O82_06795).
2) 5-Phosphoribosylamine => 5'-Phosphoribosylglycinamide. ATP + 5-Phosphoribosylamine + Glycine <=> ADP + Orthophosphate + 5'-Phosphoribosylglycinamide (R04144, EC 6.3.4.13). Catalysed by phosphoribosylamine---glycine ligase: purD (U0O82_06810).
3) 5'-Phosphoribosylglycinamide => 5'-Phosphoribosyl-N-formylglycinamide. 10-Formyltetrahydrofolate + 5'-Phosphoribosylglycinamide <=> Tetrahydrofolate + 5'-Phosphoribosyl-N-formylglycinamide (R04325, EC 2.1.2.2). Catalysed by phosphoribosylglycinamide formyltransferase 1: purN (U0O82_06800).
4) 5'-Phosphoribosyl-N-formylglycinamide => 2-(Formamido)-N1-(5'-phosphoribosyl)acetamidine. ATP + 5'-Phosphoribosyl-N-formylglycinamide + L-Glutamine + H2O <=> ADP + Orthophosphate + 2-(Formamido)-N1-(5'-phosphoribosyl)acetamidine + L-Glutamate (R04463, EC 6.3.5.3). Catalysed by phosphoribosylformylglycinamidine synthase subunit PurS: purS (U0O82_00930); phosphoribosylformylglycinamidine synthase subunit PurQ / glutaminase: purQ (U0O82_00935); phosphoribosylformylglycinamidine synthase subunit PurL: purL (U0O82_00940).
5) 2-(Formamido)-N1-(5'-phosphoribosyl)acetamidine => Aminoimidazole ribotide. Reaction R04208.
6) Aminoimidazole ribotide => 5-Carboxyamino-1-(5-phospho-D-ribosyl)imidazole. Reaction R07404.
7) 5-Carboxyamino-1-(5-phospho-D-ribosyl)imidazole <=> 1-(5-Phospho-D-ribosyl)-5-amino-4-imidazolecarboxylate (R07405, EC 5.4.99.18). Catalysed by 5-(carboxyamino)imidazole ribonucleotide mutase: purE (U0O82_00920).
8) 1-(5-Phospho-D-ribosyl)-5-amino-4-imidazolecarboxylate <=> 1-(5'-Phosphoribosyl)-5-amino-4-(N-succinocarboxamide)-imidazole. Reaction R04591.
9) 1-(5'-Phosphoribosyl)-5-amino-4-(N-succinocarboxamide)-imidazole <=> 1-(5'-Phosphoribosyl)-5-amino-4-imidazolecarboxamide. 1-(5'-Phosphoribosyl)-5-amino-4-(N-succinocarboxamide)-imidazole <=> Fumarate + 1-(5'-Phosphoribosyl)-5-amino-4-imidazolecarboxamide (R04559, EC 4.3.2.2). Catalysed by adenylosuccinate lyase: purB (U0O82_03745).
10) 1-(5'-Phosphoribosyl)-5-amino-4-imidazolecarboxamide => 1-(5'-Phosphoribosyl)-5-formamido-4-imidazolecarboxamide. Reaction R04560 or R06975.
11) 1-(5'-Phosphoribosyl)-5-formamido-4-imidazolecarboxamide <=> IMP. Reaction R01127.

Guanine ribonucleotide biosynthesis, IMP => GDP,GTP (module M00050, complete in this genome):
1) IMP => Xanthosine 5'-phosphate. IMP + NAD+ + H2O <=> Xanthosine 5'-phosphate + NADH + H+ (R01130, EC 1.1.1.205). Catalysed by IMP dehydrogenase: guaB (U0O82_07100).
2) Xanthosine 5'-phosphate => GMP. ATP + Xanthosine 5'-phosphate + Ammonia <=> AMP + Diphosphate + GMP (R01230, EC 6.3.5.2). Catalysed by GMP synthase (glutamine-hydrolysing): guaA (U0O82_03785). Alternatively: ATP + Xanthosine 5'-phosphate + L-Glutamine + H2O <=> AMP + Diphosphate + GMP + L-Glutamate (R01231, EC 6.3.5.2). Catalysed by GMP synthase (glutamine-hydrolysing): guaA.
3) GMP <=> GDP. ATP + GMP <=> ADP + GDP (R00332, EC 2.7.4.8). Catalysed by guanylate kinase: gmk (U0O82_05060).
4) GDP <=> GTP. ATP + GDP <=> ADP + GTP (R00330, EC 2.7.4.6). Catalysed by nucleoside-diphosphate kinase: ndk (U0O82_01755).

Adenine ribonucleotide biosynthesis, IMP => ADP,ATP (module M00049, complete in this genome):
1) IMP => N6-(1,2-Dicarboxyethyl)-AMP. Reaction R01135.
2) N6-(1,2-Dicarboxyethyl)-AMP => AMP. N6-(1,2-Dicarboxyethyl)-AMP <=> Fumarate + AMP (R01083, EC 4.3.2.2). Catalysed by adenylosuccinate lyase: purB.
3) AMP <=> ADP. ATP + AMP <=> 2 ADP (R00127, EC 2.7.4.3). Catalysed by adenylate kinase: U0O82_01080.
4) ADP <=> ATP. ATP + NDP <=> ADP + Nucleoside triphosphate (R00331, EC 2.7.4.6). Catalysed by nucleoside-diphosphate kinase: ndk.

Guanine ribonucleotide degradation, GMP => Urate (module M00959, partly present):
1) GMP => Guanosine. GMP + H2O <=> Guanosine + Orthophosphate (R01227, EC 3.1.3.5). Catalysed by 5'/3'-nucleotidase: surE (U0O82_05040).
2) Guanosine <=> Guanine. Guanosine + Orthophosphate <=> Guanine + alpha-D-Ribose 1-phosphate (R02147, EC 2.4.2.1). Catalysed by purine-nucleoside phosphorylase: U0O82_08965.
3) Guanine => Xanthine. Reaction R01676.
4) Xanthine => Urate. Reaction R02103 or R02107.

Further reactions:
IMP => Inosine. IMP + H2O <=> Inosine + Orthophosphate (R01126, EC 3.1.3.5). Catalysed by 5'/3'-nucleotidase: surE.
AMP => Adenosine. AMP + H2O <=> Adenosine + Orthophosphate (R00183, EC 3.1.3.5). Catalysed by 5'/3'-nucleotidase: surE.
Inosine <=> Hypoxanthine. Inosine + Orthophosphate <=> Hypoxanthine + alpha-D-Ribose 1-phosphate (R01863, EC 2.4.2.1). Catalysed by purine-nucleoside phosphorylase: U0O82_08965.
Hypoxanthine => IMP. IMP + Diphosphate <=> Hypoxanthine + 5-Phospho-alpha-D-ribose 1-diphosphate (R01132, EC 2.4.2.8). Catalysed by hypoxanthine phosphoribosyltransferase: hpt (U0O82_07765).
Adenine <=> Deoxyadenosine. Deoxyadenosine + Orthophosphate <=> Adenine + 2-Deoxy-D-ribose 1-phosphate (R02557, EC 2.4.2.1). Catalysed by purine-nucleoside phosphorylase: U0O82_08965.
dAMP <=> dADP. ATP + dAMP <=> ADP + dADP (R01547, EC 2.7.4.3). Catalysed by adenylate kinase: U0O82_01080.
dADP <=> dATP. ATP + dADP <=> ADP + dATP (R01137, EC 2.7.4.6). Catalysed by nucleoside-diphosphate kinase: ndk.
dAMP <=> Deoxyadenosine. dAMP + H2O <=> Deoxyadenosine + Orthophosphate (R02088, EC 3.1.3.5). Catalysed by 5'/3'-nucleotidase: surE.
Deoxyinosine <=> Hypoxanthine. Deoxyinosine + Orthophosphate <=> Hypoxanthine + 2-Deoxy-D-ribose 1-phosphate (R02748, EC 2.4.2.1). Catalysed by purine-nucleoside phosphorylase: U0O82_08965.
Adenosine <=> Adenine. Adenosine + Orthophosphate <=> Adenine + alpha-D-Ribose 1-phosphate (R01561, EC 2.4.2.1). Catalysed by purine-nucleoside phosphorylase: U0O82_08965.
Xanthine => Xanthosine 5'-phosphate. Xanthosine 5'-phosphate + Diphosphate <=> Xanthine + 5-Phospho-alpha-D-ribose 1-diphosphate (R02142, EC 2.4.2.8). Catalysed by hypoxanthine phosphoribosyltransferase: hpt.
Xanthosine 5'-phosphate => Xanthosine. Xanthosine 5'-phosphate + H2O <=> Xanthosine + Orthophosphate (R02719, EC 3.1.3.5). Catalysed by 5'/3'-nucleotidase: surE.
Xanthosine <=> Xanthine. Xanthosine + Orthophosphate <=> Xanthine + alpha-D-Ribose 1-phosphate (R02297, EC 2.4.2.1). Catalysed by purine-nucleoside phosphorylase: U0O82_08965.
ATP => AMP. ATP + H2O <=> AMP + Diphosphate (R00087, EC 3.6.1.9). Catalysed by nucleoside triphosphate diphosphatase: mazG (U0O82_03465).
Guanine => GMP. GMP + Diphosphate <=> Guanine + 5-Phospho-alpha-D-ribose 1-diphosphate (R01229, EC 2.4.2.8). Catalysed by hypoxanthine phosphoribosyltransferase: hpt.
dGDP <=> dGTP. ATP + dGDP <=> ADP + dGTP (R01857, EC 2.7.4.6). Catalysed by nucleoside-diphosphate kinase: ndk.
dGTP => dGMP. dGTP + H2O <=> dGMP + Diphosphate (R01855, EC 3.6.1.-). Catalysed by XTP/dITP diphosphohydrolase: rdgB (U0O82_05180).
dGMP <=> Deoxyguanosine. dGMP + H2O <=> Deoxyguanosine + Orthophosphate (R01968, EC 3.1.3.5). Catalysed by 5'/3'-nucleotidase: surE.
dGMP <=> dGDP. ATP + dGMP <=> ADP + dGDP (R02090, EC 2.7.4.8). Catalysed by guanylate kinase: gmk.
N6-Succino-2-amino-2'-deoxyadenylate => dZMP. N6-Succino-2-amino-2'-deoxyadenylate <=> dZMP + Fumarate (R12851, EC 4.3.2.2). Catalysed by adenylosuccinate lyase: purB.
dZMP => dZDP. dZMP + ATP <=> dZDP + ADP (R12852, EC 2.7.4.8). Catalysed by guanylate kinase: gmk.
dZDP => dZTP. dZDP + ATP <=> dZTP + ADP (R12853, EC 2.7.4.6). Catalysed by nucleoside-diphosphate kinase: ndk.
Deoxyguanosine <=> Guanine. Deoxyguanosine + Orthophosphate <=> Guanine + 2-Deoxy-D-ribose 1-phosphate (R01969, EC 2.4.2.1). Catalysed by purine-nucleoside phosphorylase: U0O82_08965.
GTP => GMP. GTP + H2O <=> GMP + Diphosphate (R00426, EC 3.6.1.9). Catalysed by nucleoside triphosphate diphosphatase: mazG.
GTP => Guanosine 3'-diphosphate 5'-triphosphate. ATP + GTP <=> AMP + Guanosine 3'-diphosphate 5'-triphosphate (R00429, EC 2.7.6.5). Catalysed by GTP diphosphokinase / guanosine-3',5'-bis(diphosphate) 3'-diphosphatase: U0O82_08920.
Guanosine 3',5'-bis(diphosphate) <=> GDP. Guanosine 3',5'-bis(diphosphate) + H2O <=> GDP + Diphosphate (R00336, EC 3.1.7.2). Catalysed by GTP diphosphokinase / guanosine-3',5'-bis(diphosphate) 3'-diphosphatase: U0O82_08920.
IDP <=> ITP. ATP + IDP <=> ADP + ITP (R00722, EC 2.7.4.6). Catalysed by nucleoside-diphosphate kinase: ndk.
ITP => IMP. ITP + H2O <=> IMP + Diphosphate (R00720, EC 3.6.1.66). Catalysed by XTP/dITP diphosphohydrolase: rdgB; nucleoside triphosphate diphosphatase: mazG.
ADP-ribose => D-Ribose 5-phosphate. ADP-ribose + H2O <=> AMP + D-Ribose 5-phosphate (R01054, EC 3.6.1.13, 3.6.1.-). Catalysed by ADP-ribose diphosphatase: U0O82_02180.
alpha-D-Ribose 1-phosphate <=> D-Ribose 5-phosphate (R01057, EC 5.4.2.2). Catalysed by phosphoglucomutase: U0O82_05025.
XTP => Xanthosine 5'-phosphate. XTP + H2O <=> Xanthosine 5'-phosphate + Diphosphate (R02720, EC 3.6.1.66). Catalysed by XTP/dITP diphosphohydrolase: rdgB.
dIDP <=> dITP. ATP + dIDP <=> ADP + dITP (R03530, EC 2.7.4.6). Catalysed by nucleoside-diphosphate kinase: ndk.
dITP => 2'-Deoxyinosine 5'-phosphate. dITP + H2O <=> 2'-Deoxyinosine 5'-phosphate + Diphosphate (R03531, EC 3.6.1.66). Catalysed by XTP/dITP diphosphohydrolase: rdgB.
3'-AMP => Adenosine. 3'-AMP + H2O <=> Adenosine + Orthophosphate (R01562, EC 3.1.3.6). Catalysed by 5'/3'-nucleotidase: surE.
Guanosine 3'-phosphate => Guanosine. Guanosine 3'-phosphate + H2O <=> Guanosine + Orthophosphate (R02148, EC 3.1.3.6). Catalysed by 5'/3'-nucleotidase: surE.

Modules complete in this genome:
De novo purine biosynthesis, PRPP + glutamine => IMP (M00048)
Adenine ribonucleotide biosynthesis, IMP => ADP,ATP (M00049)
Guanine ribonucleotide biosynthesis, IMP => GDP,GTP (M00050)
